Protein ubiquitination in Piptocephalis cylindrospora

Class: Protein modification. Proteins placed by automatic annotation (unreviewed entries).

Other members. Genes: BJ684DRAFT_15829 (A0A4P9Y4A5), BJ684DRAFT_9132 (A0A4P9Y502), BJ684DRAFT_19715 (A0A4P9Y6G1)
